A KEGG organism pathway
Organism: Lytechinus variegatus (green sea urchin) (Eukaryotes > Animals > other Deuterostomes > Echinoderms)
The steps and any description are KEGG's general ones. This genome's genes are matched to them by orthology.

Reactions
- Phosphatidylcholine <=> Arachidonate. Phosphatidylcholine + H2O <=> 1-Acyl-sn-glycero-3-phosphocholine + Arachidonate (R01317, EC 3.1.1.4). Catalysed by secretory phospholipase A2: 121408784, 121409370, 121423560, 121423631, 121423885, 121423895, 121423966, 121423972, 121423985, 121424015, 121424364, 121424395, 121424433, 121424535; phospholipase B1, membrane-associated: 121417996; calcium-independent phospholipase A2: 121422366.
- Prostaglandin F2alpha => 15-Keto-prostaglandin F2alpha. Prostaglandin F2alpha + NAD+ <=> 15-Keto-prostaglandin F2alpha + NADH + H+ (R02683, EC 1.1.1.141). Catalysed by 15-hydroxyprostaglandin dehydrogenase (NAD): 121407842, 121409414.
- Prostaglandin H2 <=> Prostaglandin E2 (R02265, EC 5.3.99.3). Catalysed by microsomal prostaglandin-E synthase 2: ptges2 (121428643).
- Prostaglandin E2 => (5Z,13E)-11alpha-Hydroxy-9,15-dioxoprost-5,13-dienoate. Prostaglandin E2 + NAD+ <=> (5Z,13E)-11alpha-Hydroxy-9,15-dioxoprost-5,13-dienoate + NADH + H+ (R02580, EC 1.1.1.141). Catalysed by 15-hydroxyprostaglandin dehydrogenase (NAD): 121407842, 121409414.
- (5Z,13E)-11alpha-Hydroxy-9,15-dioxoprost-5,13-dienoate => (5Z)-11alpha-Hydroxy-9,15-dioxoprostanoate. (5Z)-11alpha-Hydroxy-9,15-dioxoprostanoate + NAD+ <=> (5Z,13E)-11alpha-Hydroxy-9,15-dioxoprost-5,13-dienoate + NADH + H+ (R04556, EC 1.3.1.48). Catalysed by prostaglandin reductase 3: 121421489; prostaglandin reductase 1: 121408869, 121408871, 121421430, 121421600, 121421709, 121421740; prostaglandin reductase 2: 121408735, ptgr2 (121412909).
- (5Z,13E)-11alpha-Hydroxy-9,15-dioxoprost-5,13-dienoate => (5Z)-11alpha-Hydroxy-9,15-dioxoprostanoate. (5Z)-11alpha-Hydroxy-9,15-dioxoprostanoate + NADP+ <=> (5Z,13E)-11alpha-Hydroxy-9,15-dioxoprost-5,13-dienoate + NADPH + H+ (R04557, EC 1.3.1.48). Catalysed by prostaglandin reductase 3: 121421489; prostaglandin reductase 1: 121408869, 121408871, 121421430, 121421600, 121421709, 121421740; prostaglandin reductase 2: 121408735, ptgr2.
- Prostaglandin E2 => Prostaglandin F2alpha. Prostaglandin F2alpha + NADP+ <=> Prostaglandin E2 + NADPH + H+ (R02581, EC 1.1.1.184, 1.1.1.189). Catalysed by carbonyl reductase 1: 121425886, 121426238, 121426239, 121426259, 121426316, 121426327, 121426337, 121426370, 121426456, 121426495, 121426650, 121431936; carbonyl reductase 3: 121426602.
- Prostaglandin H2 <=> Prostaglandin D2 (R02266, EC 5.3.99.2). Catalysed by prostaglandin-H2 D-isomerase / glutathione transferase: 121405592, 121414725, 121422237, 121422557, 121424592, 121431554, 121431701, 121431702, 121431703, 121431839, 121431844, 121431873, 121431874, 121431887, 121431899, 121431932, 121432002, 121432056, 121432110, 121432126, 121432256, 121432266.
- Prostaglandin H2 <=> Thromboxane A2 (R02268, EC 5.3.99.5). Catalysed by thromboxane-A synthase: 121419156, 121420417.
- Prostaglandin H2 => Prostaglandin F2alpha. Thioredoxin + Prostaglandin H2 <=> Thioredoxin disulfide + Prostaglandin F2alpha (R09506, EC 1.11.1.20). Catalysed by prostamide/prostaglandin F2alpha synthase: 121430932, 121431000.
- 15(S)-HPETE <=> 15H-11,12-EETA (R07042, EC 1.14.14.1). Catalysed by cytochrome P450 family 2 subfamily J: 121405602, 121406360, 121407636, 121407837, 121408700, 121408701, 121409318, 121414753, 121416464, 121416475, 121416552, 121417170, 121418694, 121421293, 121424901, 121425183, 121425883, 121426123, 121426769, 121426878, 121427503, 121428926, 121431842, 121431878, 121431920, 121431996, 121432019.
- 15H-11,12-EETA => 11,12,15-THETA. 15H-11,12-EETA + H2O <=> 11,12,15-THETA (R07044, EC 1.14.14.1). Catalysed by cytochrome P450 family 2 subfamily J: 121405602, 121406360, 121407636, 121407837, 121408700, 121408701, 121409318, 121414753, 121416464, 121416475, 121416552, 121417170, 121418694, 121421293, 121424901, 121425183, 121425883, 121426123, 121426769, 121426878, 121427503, 121428926, 121431842, 121431878, 121431920, 121431996, 121432019.
- 15(S)-HPETE <=> 11H-14,15-EETA (R07043, EC 1.14.14.1). Catalysed by cytochrome P450 family 2 subfamily J: 121405602, 121406360, 121407636, 121407837, 121408700, 121408701, 121409318, 121414753, 121416464, 121416475, 121416552, 121417170, 121418694, 121421293, 121424901, 121425183, 121425883, 121426123, 121426769, 121426878, 121427503, 121428926, 121431842, 121431878, 121431920, 121431996, 121432019.
- 11H-14,15-EETA => 11,14,15-THETA. 11H-14,15-EETA + H2O <=> 11,14,15-THETA (R07045, EC 1.14.14.1). Catalysed by cytochrome P450 family 2 subfamily J: 121405602, 121406360, 121407636, 121407837, 121408700, 121408701, 121409318, 121414753, 121416464, 121416475, 121416552, 121417170, 121418694, 121421293, 121424901, 121425183, 121425883, 121426123, 121426769, 121426878, 121427503, 121428926, 121431842, 121431878, 121431920, 121431996, 121432019.
- Arachidonate => 5(S)-HPETE. Arachidonate + Oxygen <=> 5(S)-HPETE (R01595, EC 1.13.11.34). Catalysed by arachidonate 5-lipoxygenase: 121416316, 121416340, 121425876, 121426356, 121426749, 121426759, 121427359, 121427367, 121427446.
- 5(S)-HPETE => Leukotriene A4. 5(S)-HPETE <=> Leukotriene A4 + H2O (R03058, EC 1.13.11.34). Catalysed by arachidonate 5-lipoxygenase: 121416316, 121416340, 121425876, 121426356, 121426749, 121426759, 121427359, 121427367, 121427446.
- Leukotriene A4 => Leukotriene B4. Leukotriene A4 + H2O <=> Leukotriene B4 (R03057, EC 3.3.2.6). Catalysed by leukotriene-A4 hydrolase: 121410402.
- Leukotriene B4 => 12-Keto-leukotriene B4. Leukotriene B4 + NAD+ <=> 12-Keto-leukotriene B4 + H+ + NADH (R03863, EC 1.3.1.48). Catalysed by prostaglandin reductase 3: 121421489; prostaglandin reductase 1: 121408869, 121408871, 121421430, 121421600, 121421709, 121421740; prostaglandin reductase 2: 121408735, ptgr2.
- Leukotriene B4 => 12-Keto-leukotriene B4. Leukotriene B4 + NADP+ <=> 12-Keto-leukotriene B4 + H+ + NADPH (R03864, EC 1.3.1.48). Catalysed by prostaglandin reductase 3: 121421489; prostaglandin reductase 1: 121408869, 121408871, 121421430, 121421600, 121421709, 121421740; prostaglandin reductase 2: 121408735, ptgr2.
- Leukotriene C4 => Leukotriene D4. Leukotriene C4 + H2O <=> Leukotriene D4 + L-Glutamate (R09875, EC 3.4.19.14). Catalysed by gamma-glutamyltranspeptidase / glutathione hydrolase / leukotriene-C4 hydrolase: 121406004, 121408454, 121408517, 121408518, 121408639, 121409529, 121409530, 121415651.
- Arachidonate => 20-HETE. Arachidonate + [Reduced NADPH---hemoprotein reductase] + Oxygen <=> 20-HETE + [Oxidized NADPH---hemoprotein reductase] + H2O (R07041, EC 1.14.14.80). Catalysed by long-chain fatty acid omega-monooxygenase: 121408653, 121408655, 121410299, 121411859, 121413718, 121414158, 121415722, 121415733, 121415743, 121415767, 121416071, 121416178, 121416218, 121418765, 121418965, 121419643, 121420353, 121423054, 121425185, 121425509, 121428057, 121430368, 121430698, 121431254, 121431270, 121431339, 121431544, 121431804.
- Arachidonate => 19(S)-HETE. Arachidonate + [Reduced NADPH---hemoprotein reductase] + Oxygen <=> 19(S)-HETE + [Oxidized NADPH---hemoprotein reductase] + H2O (R07046, EC 1.14.14.1, 1.14.14.80). Catalysed by cytochrome P450 family 2 subfamily J: 121405602, 121406360, 121407636, 121407837, 121408700, 121408701, 121409318, 121414753, 121416464, 121416475, 121416552, 121417170, 121418694, 121421293, 121424901, 121425183, 121425883, 121426123, 121426769, 121426878, 121427503, 121428926, 121431842, 121431878, 121431920, 121431996, 121432019; long-chain fatty acid omega-monooxygenase: 121408653, 121408655, 121410299, 121411859, 121413718, 121414158, 121415722, 121415733, 121415743, 121415767, 121416071, 121416178, 121416218, 121418765, 121418965, 121419643, 121420353, 121423054, 121425185, 121425509, 121428057, 121430368, 121430698, 121431254, 121431270, 121431339, 121431544, 121431804.
- Arachidonate => 14,15-EET. Arachidonate + Oxygen + NADPH + H+ <=> 14,15-EET + NADP+ + H2O (R07048, EC 1.14.14.1). Catalysed by cytochrome P450 family 2 subfamily J: 121405602, 121406360, 121407636, 121407837, 121408700, 121408701, 121409318, 121414753, 121416464, 121416475, 121416552, 121417170, 121418694, 121421293, 121424901, 121425183, 121425883, 121426123, 121426769, 121426878, 121427503, 121428926, 121431842, 121431878, 121431920, 121431996, 121432019.
- 14,15-EET => 14,15-DHET. 14,15-EET + H2O <=> 14,15-DHET (R07108, EC 3.3.2.10). Catalysed by soluble epoxide hydrolase / lipid-phosphate phosphatase: ephx2 (121411837), 121428539.
- Arachidonate => 11,12-EET. Arachidonate + Oxygen + NADPH + H+ <=> 11,12-EET + NADP+ + H2O (R07050, EC 1.14.14.1). Catalysed by cytochrome P450 family 2 subfamily J: 121405602, 121406360, 121407636, 121407837, 121408700, 121408701, 121409318, 121414753, 121416464, 121416475, 121416552, 121417170, 121418694, 121421293, 121424901, 121425183, 121425883, 121426123, 121426769, 121426878, 121427503, 121428926, 121431842, 121431878, 121431920, 121431996, 121432019.
- 11,12-EET => 11,12-DHET. 11,12-EET + H2O <=> 11,12-DHET (R07109, EC 3.3.2.10). Catalysed by soluble epoxide hydrolase / lipid-phosphate phosphatase: ephx2, 121428539.
- Arachidonate => 8,9-EET. Arachidonate + Oxygen + NADPH + H+ <=> 8,9-EET + NADP+ + H2O (R07051, EC 1.14.14.1). Catalysed by cytochrome P450 family 2 subfamily J: 121405602, 121406360, 121407636, 121407837, 121408700, 121408701, 121409318, 121414753, 121416464, 121416475, 121416552, 121417170, 121418694, 121421293, 121424901, 121425183, 121425883, 121426123, 121426769, 121426878, 121427503, 121428926, 121431842, 121431878, 121431920, 121431996, 121432019.
- 8,9-EET => 8,9-DHET. 8,9-EET + H2O <=> 8,9-DHET (R07110, EC 3.3.2.10). Catalysed by soluble epoxide hydrolase / lipid-phosphate phosphatase: ephx2, 121428539.
- Arachidonate => 5,6-EET. Arachidonate + Oxygen + NADPH + H+ <=> 5,6-EET + NADP+ + H2O (R07052, EC 1.14.14.1). Catalysed by cytochrome P450 family 2 subfamily J: 121405602, 121406360, 121407636, 121407837, 121408700, 121408701, 121409318, 121414753, 121416464, 121416475, 121416552, 121417170, 121418694, 121421293, 121424901, 121425183, 121425883, 121426123, 121426769, 121426878, 121427503, 121428926, 121431842, 121431878, 121431920, 121431996, 121432019.
- 5,6-EET => 5,6-DHET. 5,6-EET + H2O <=> 5,6-DHET (R07111, EC 3.3.2.10). Catalysed by soluble epoxide hydrolase / lipid-phosphate phosphatase: ephx2, 121428539.

Name of this pathway: Arachidonic acid metabolism - Lytechinus variegatus (green sea urchin)
KEGG pathway lvg00590
Class: Metabolism > Lipid metabolism
